# Aminoacyl-tRNA biosynthesis - Segatella copri
KEGG pathway pcoi00970
Organism: Segatella copri (Prokaryotes > Bacteria > Bacteroidota > Segatella)
Genes are placed on KEGG's reference pathway by orthology. The organism may not use every step.
Only part of this genome's gene assignments is listed here.
Class: Genetic Information Processing > Translation

## Reactions
- L-Tyrosine => L-Tyrosyl-tRNA(Tyr). ATP + L-Tyrosine + tRNA(Tyr) <=> AMP + Diphosphate + L-Tyrosyl-tRNA(Tyr) (R02918, EC 6.1.1.1). Catalysed by tyrosyl-tRNA synthetase: tyrS (LK433_02895).
- L-Alanine => L-Alanyl-tRNA. ATP + L-Alanine + tRNA(Ala) <=> AMP + Diphosphate + L-Alanyl-tRNA (R03038, EC 6.1.1.7). Catalysed by alanyl-tRNA synthetase: alaS (LK433_05960).
- L-Arginine => L-Arginyl-tRNA(Arg). ATP + L-Arginine + tRNA(Arg) <=> AMP + Diphosphate + L-Arginyl-tRNA(Arg) (R03646, EC 6.1.1.19). Catalysed by arginyl-tRNA synthetase: argS (LK433_03200).
- L-Asparagine => L-Asparaginyl-tRNA(Asn). ATP + L-Asparagine + tRNA(Asn) <=> AMP + Diphosphate + L-Asparaginyl-tRNA(Asn) (R03648, EC 6.1.1.22). Catalysed by asparaginyl-tRNA synthetase: asnS (LK433_05175).
- L-Cysteine => L-Cysteinyl-tRNA(Cys). ATP + L-Cysteine + tRNA(Cys) <=> AMP + Diphosphate + L-Cysteinyl-tRNA(Cys) (R03650, EC 6.1.1.16). Catalysed by cysteinyl-tRNA synthetase: cysS (LK433_02200).
- L-Glutamine => Glutaminyl-tRNA. ATP + L-Glutamine + tRNA(Gln) <=> AMP + Diphosphate + Glutaminyl-tRNA (R03652, EC 6.1.1.18). Catalysed by glutaminyl-tRNA synthetase: LK433_10275.
- Glycine => Glycyl-tRNA(Gly). ATP + Glycine + tRNA(Gly) <=> AMP + Diphosphate + Glycyl-tRNA(Gly) (R03654, EC 6.1.1.14). Catalysed by glycyl-tRNA synthetase: LK433_03755.
- L-Histidine => L-Histidyl-tRNA(His). ATP + L-Histidine + tRNA(His) <=> AMP + Diphosphate + L-Histidyl-tRNA(His) (R03655, EC 6.1.1.21). Catalysed by histidyl-tRNA synthetase: hisS (LK433_08565).
- L-Isoleucine => L-Isoleucyl-tRNA(Ile). ATP + L-Isoleucine + tRNA(Ile) <=> AMP + Diphosphate + L-Isoleucyl-tRNA(Ile) (R03656, EC 6.1.1.5). Catalysed by isoleucyl-tRNA synthetase: ileS (LK433_10810).
- L-Leucine => L-Leucyl-tRNA. ATP + L-Leucine + tRNA(Leu) <=> AMP + Diphosphate + L-Leucyl-tRNA (R03657, EC 6.1.1.4). Catalysed by leucyl-tRNA synthetase: leuS (LK433_02460).
- L-Lysine => L-Lysyl-tRNA. ATP + L-Lysine + tRNA(Lys) <=> AMP + Diphosphate + L-Lysyl-tRNA (R03658, EC 6.1.1.6). Catalysed by lysyl-tRNA synthetase, class II: lysS (LK433_06315).
- L-Methionine => L-Methionyl-tRNA. ATP + L-Methionine + tRNA(Met) <=> AMP + Diphosphate + L-Methionyl-tRNA (R03659, EC 6.1.1.10). Catalysed by methionyl-tRNA synthetase: metG (LK433_02965).
- L-Methionyl-tRNA + 10-Formyltetrahydrofolate <=> Tetrahydrofolate + N-Formylmethionyl-tRNA (R03940, EC 2.1.2.9). Catalysed by methionyl-tRNA formyltransferase: fmt (LK433_12110).
- L-Phenylalanine => L-Phenylalanyl-tRNA(Phe). ATP + L-Phenylalanine + tRNA(Phe) <=> AMP + Diphosphate + L-Phenylalanyl-tRNA(Phe) (R03660, EC 6.1.1.20). Catalysed by phenylalanyl-tRNA synthetase alpha chain: pheS (LK433_11020); phenylalanyl-tRNA synthetase beta chain: pheT (LK433_11400).
- L-Proline => L-Prolyl-tRNA(Pro). ATP + L-Proline + tRNA(Pro) <=> AMP + Diphosphate + L-Prolyl-tRNA(Pro) (R03661, EC 6.1.1.15). Catalysed by prolyl-tRNA synthetase: proS (LK433_11175).
- L-Serine => L-Seryl-tRNA(Ser). ATP + L-Serine + tRNA(Ser) <=> AMP + Diphosphate + L-Seryl-tRNA(Ser) (R03662, EC 6.1.1.11). Catalysed by seryl-tRNA synthetase: serS (LK433_08510).
- L-Threonine => L-Threonyl-tRNA(Thr). ATP + L-Threonine + tRNA(Thr) <=> AMP + Diphosphate + L-Threonyl-tRNA(Thr) (R03663, EC 6.1.1.3). Catalysed by threonyl-tRNA synthetase: thrS (LK433_10945).
- L-Tryptophan => L-Tryptophanyl-tRNA(Trp). ATP + L-Tryptophan + tRNA(Trp) <=> AMP + Diphosphate + L-Tryptophanyl-tRNA(Trp) (R03664, EC 6.1.1.2). Catalysed by tryptophanyl-tRNA synthetase: trpS (LK433_05200).
- L-Aspartate => L-Aspartyl-tRNA(Asp). tRNA(Asp) + L-Aspartate + ATP <=> L-Aspartyl-tRNA(Asp) + Diphosphate + AMP (R05577, EC 6.1.1.12). Catalysed by aspartyl-tRNA synthetase: aspS (LK433_08775).
- L-Glutamate => L-Glutamyl-tRNA(Glu). tRNA(Glu) + L-Glutamate + ATP <=> L-Glutamyl-tRNA(Glu) + Diphosphate + AMP (R05578, EC 6.1.1.17). Catalysed by glutamyl-tRNA synthetase: gltX (LK433_00650).
- L-Serine => L-Seryl-tRNA(Sec). ATP + L-Serine + tRNA(Sec) <=> AMP + Diphosphate + L-Seryl-tRNA(Sec) (R08218, EC 6.1.1.11). Catalysed by seryl-tRNA synthetase: serS.

## Other genes on the map
- LK433_08575: tRNA-Cys [K14222]
- LK433_12095: tRNA-His [K14226]
- LK433_00575: tRNA-Trp [K14235]
- LK433_00595: tRNA-Tyr [K14236]
